D-ribose degradation in Cyphellophora attinorum

Class: Carbohydrate metabolism. Proteins placed by automatic annotation (unreviewed entries).

Sub-pathway: D-ribose 5-phosphate from beta-D-ribopyranose
Step 2 of 2: ribokinase (EC 2.7.1.15). Genes: AB675_5449 (A0A0N1HCG7)
  D-ribose + ATP = D-ribose 5-phosphate + ADP + H(+) [RHEA:13697]
